Cyanoamino acid metabolism - Formosa sediminum
KEGG pathway fop00460
Organism: Formosa sediminum (Prokaryotes > Bacteria > Bacteroidota > Formosa)
Genes are placed on KEGG's reference pathway by orthology. The organism may not use every step.
Class: Metabolism > Metabolism of other amino acids

Reactions
  L-Asparagine => L-Aspartate. L-Asparagine + H2O <=> L-Aspartate + Ammonia (R00485, EC 3.5.1.1). Catalysed by L-asparaginase: FNB79_03065.
  3-Cyano-L-alanine => gamma-Glutamyl-beta-cyanoalanine. 3-Cyano-L-alanine + L-Glutamate <=> gamma-Glutamyl-beta-cyanoalanine + H2O (R03970, EC 2.3.2.2). Catalysed by gamma-glutamyltranspeptidase / glutathione hydrolase: ggt (FNB79_10575), ggt (FNB79_13270).
  3-Aminopropiononitrile => gamma-Glutamyl-beta-aminopropiononitrile. 3-Aminopropiononitrile + L-Glutamate <=> gamma-Glutamyl-beta-aminopropiononitrile + H2O (R03971, EC 2.3.2.2). Catalysed by gamma-glutamyltranspeptidase / glutathione hydrolase: ggt.
  Dhurrin => (S)-4-Hydroxymandelonitrile. Dhurrin + H2O <=> (S)-4-Hydroxymandelonitrile + beta-D-Glucose (R10035, EC 3.2.1.21). Catalysed by beta-glucosidase: bglX (FNB79_00800), FNB79_09990, bglX (FNB79_16505); beta-glucosidase: FNB79_12275.
  Glycine <=> L-Serine. 5,10-Methylenetetrahydrofolate + Glycine + H2O <=> Tetrahydrofolate + L-Serine (R00945, EC 2.1.2.1). Catalysed by glycine hydroxymethyltransferase: FNB79_16055.
  Prunasin => Mandelonitrile. Prunasin + H2O <=> Mandelonitrile + D-Glucose (R02558, EC 3.2.1.21). Catalysed by beta-glucosidase: bglX, FNB79_09990; beta-glucosidase: FNB79_12275.
  Amygdalin => Prunasin. Prunasin + D-Glucose <=> Amygdalin + H2O (R02985, EC 3.2.1.21). Catalysed by beta-glucosidase: bglX, FNB79_09990; beta-glucosidase: FNB79_12275.
  Lotaustralin => (2R)-2-Hydroxy-2-methylbutanenitrile. Lotaustralin + H2O <=> (2R)-2-Hydroxy-2-methylbutanenitrile + beta-D-Glucose (R10039, EC 3.2.1.21). Catalysed by beta-glucosidase: bglX, FNB79_09990; beta-glucosidase: FNB79_12275.
  Linamarin => Acetone cyanohydrin. Linamarin + H2O <=> Acetone cyanohydrin + beta-D-Glucose (R10040, EC 3.2.1.21). Catalysed by beta-glucosidase: bglX, FNB79_09990; beta-glucosidase: FNB79_12275.
